MapMan bin: Protein biosynthesis > organelle machinery > translation initiation > initiation factor (IF-1)
Species: Cardamine hirsuta
Database: MapMan bin assignment (PLAZA 5.0)
Identifier: 17.7.3.2
Parent bin: Protein biosynthesis > organelle machinery > translation initiation

Genes assigned to this bin (1):
- CARHR255400
